Organism: Pseudomonas anguilliseptica. Proteins placed by automatic annotation (unreviewed entries).

Sub-pathway: thiamine phosphate from 4-amino-2-methyl-5-diphosphomethylpyrimidine and 4-methyl-5-(2-phosphoethyl)-thiazole
Step 1 of 1: thiamine phosphate synthase (EC 2.5.1.3). Genes: thiE (SAMN05421553_2695, A0A1H5ATK1)
  2-(2-carboxy-4-methylthiazol-5-yl)ethyl phosphate + 4-amino-2-methyl-5-(diphosphooxymethyl)pyrimidine + 2 H(+) = thiamine phosphate + CO2 + diphosphate [RHEA:47848]
  2-[(2R,5Z)-2-carboxy-4-methylthiazol-5(2H)-ylidene]ethyl phosphate + 4-amino-2-methyl-5-(diphosphooxymethyl)pyrimidine + 2 H(+) = thiamine phosphate + CO2 + diphosphate [RHEA:47844]
  4-methyl-5-(2-phosphooxyethyl)-thiazole + 4-amino-2-methyl-5-(diphosphooxymethyl)pyrimidine + H(+) = thiamine phosphate + diphosphate [RHEA:22328]

Sub-pathway: thiamine diphosphate from thiamine phosphate
Step 1 of 1: thiamine-phosphate kinase (EC 2.7.4.16). Genes: thiL (SAMN05421553_0911, A0A1H4SSY3)
  thiamine phosphate + ATP = thiamine diphosphate + ADP [RHEA:15913]

Not placed at a step:
Member: tRNA uracil 4-sulfurtransferase (EC 2.8.1.4). Genes: thiI (SAMN05421553_1889, A0A1H4XAU4)
  [ThiI sulfur-carrier protein]-S-sulfanyl-L-cysteine + a uridine in tRNA + 2 reduced [2Fe-2S]-[ferredoxin] + ATP + H(+) = [ThiI sulfur-carrier protein]-L-cysteine + a 4-thiouridine in tRNA + 2 oxidized [2Fe-2S]-[ferredoxin] + AMP + diphosphate [RHEA:24176]
  [ThiS sulfur-carrier protein]-C-terminal Gly-Gly-AMP + S-sulfanyl-L-cysteinyl-[cysteine desulfurase] + AH2 = [ThiS sulfur-carrier protein]-C-terminal-Gly-aminoethanethioate + L-cysteinyl-[cysteine desulfurase] + A + AMP + 2 H(+) [RHEA:43340]
Member: phosphomethylpyrimidine synthase (EC 4.1.99.17). Genes: thiC (SAMN05421553_0761, A0A1H4S2M0)
  5-amino-1-(5-phospho-beta-D-ribosyl)imidazole + S-adenosyl-L-methionine = 4-amino-2-methyl-5-(phosphooxymethyl)pyrimidine + CO + 5'-deoxyadenosine + formate + L-methionine + 3 H(+) [RHEA:24840]
Member: thiazole synthase (EC 2.8.1.10). Genes: thiG (SAMN05421553_2206, A0A1H4YNJ0)
  [ThiS sulfur-carrier protein]-C-terminal-Gly-aminoethanethioate + 2-iminoacetate + 1-deoxy-D-xylulose 5-phosphate = [ThiS sulfur-carrier protein]-C-terminal Gly-Gly + 2-[(2R,5Z)-2-carboxy-4-methylthiazol-5(2H)-ylidene]ethyl phosphate + 2 H2O + H(+) [RHEA:26297]
Other members. Genes: SAMN05421553_2629 (A0A1H5AKT0), SAMN05421553_2696 (A0A1H5AUE9)

Pathway: thiamine diphosphate biosynthesis (cofactor biosynthesis) in Pseudomonas anguilliseptica.
